# Cellular respiration > oxidative phosphorylation > cytochrome c > CCM cytochrome c maturation system (system I) > apocytochrome-heme assembly complex

Organism: Zea mays
Source: MapMan bin assignment (MapMan store resource 537)

Cellular respiration > oxidative phosphorylation > cytochrome c > CCM cytochrome c maturation system (system I) > apocytochrome-heme assembly complex > component CcmFc (1):
- q6r9l3

Cellular respiration > oxidative phosphorylation > cytochrome c > CCM cytochrome c maturation system (system I) > apocytochrome-heme assembly complex > component CcmFn (2):
- q6r9e9
- grmzm5g867512

Cellular respiration > oxidative phosphorylation > cytochrome c > CCM cytochrome c maturation system (system I) > apocytochrome-heme assembly complex > component CcmH (1):
- LOC100383068 (uncharacterized LOC100383068)

Identifier: 2.4.4.2.3
Parent bin: Cellular respiration > oxidative phosphorylation > cytochrome c > CCM cytochrome c maturation system (system I)
Child terms with annotated genes: Cellular respiration > oxidative phosphorylation > cytochrome c > CCM cytochrome c maturation system (system I) > apocytochrome-heme assembly complex > component CcmFc (1); Cellular respiration > oxidative phosphorylation > cytochrome c > CCM cytochrome c maturation system (system I) > apocytochrome-heme assembly complex > component CcmFn (2); Cellular respiration > oxidative phosphorylation > cytochrome c > CCM cytochrome c maturation system (system I) > apocytochrome-heme assembly complex > component CcmH (1)
